LOC103839535 targets (part 1 of 3)
Brassica rapa, PlantRegMap

Genes with the motif in their promoter (4816):
LOC103249142, LOC103249158, LOC103827505, LOC103827515, LOC103827523, LOC103827526, LOC103827527, LOC103827529, LOC103827533, LOC103827542, LOC103827543, LOC103827555, LOC103827573, LOC103827597, LOC103827598, LOC103827600, LOC103827608, LOC103827616, LOC103827626, LOC103827627, LOC103827638, LOC103827656, LOC103827664, LOC103827675, LOC103827676,
LOC103827721, LOC103827735, LOC103827745, LOC103827747, LOC103827753, LOC103827790, LOC103827799, LOC103827803, LOC103827810, LOC103827829, LOC103827831, LOC103827837, LOC103827857, LOC103827860, LOC103827879, LOC103827885, LOC103827944, LOC103827950, LOC103827954, LOC103827958, LOC103827973, LOC103827991, LOC103828008, LOC103828023, LOC103828051,
LOC103828059, LOC103828093, LOC103828096, LOC103828105, LOC103828109, LOC103828113, LOC103828129, LOC103828137, LOC103828147, LOC103828169, LOC103828172, LOC103828187, LOC103828213, LOC103828224, LOC103828227, LOC103828276, LOC103828342, LOC103828343, LOC103828346, LOC103828365, LOC103828374, LOC103828391, LOC103828393, LOC103828407, LOC103828434,
LOC103828437, LOC103828453, LOC103828455, LOC103828477, LOC103828485, LOC103828498, LOC103828504, LOC103828507, LOC103828513, LOC103828539, LOC103828547, LOC103828548, LOC103828553, LOC103828555, LOC103828556, LOC103828558, LOC103828565, LOC103828577, LOC103828579, LOC103828592, LOC103828635, LOC103828649, LOC103828652, LOC103828657, LOC103828696,
LOC103828718, LOC103828733, LOC103828748, LOC103828752, LOC103828779, LOC103828794, LOC103828817, LOC103828822, LOC103828829, LOC103828831, LOC103828836, LOC103828837, LOC103828838, LOC103828885, LOC103828895, LOC103828909, LOC103828914, LOC103828928, LOC103828930, LOC103828964, LOC103828995, LOC103829004, LOC103829010, LOC103829022, LOC103829038,
LOC103829046, LOC103829051, LOC103829063, LOC103829064, LOC103829069, LOC103829075, LOC103829081, LOC103829085, LOC103829086, LOC103829091, LOC103829116, LOC103829119, LOC103829121, LOC103829125, LOC103829139, LOC103829143, LOC103829148, LOC103829151, LOC103829152, LOC103829164, LOC103829194, LOC103829195, LOC103829196, LOC103829200, LOC103829201,
LOC103829215, LOC103829275, LOC103829277, LOC103829284, LOC103829297, LOC103829313, LOC103829315, LOC103829334, LOC103829359, LOC103829368, LOC103829381, LOC103829394, LOC103829396, LOC103829398, LOC103829425, LOC103829453, LOC103829455, LOC103829456, LOC103829460, LOC103829469, LOC103829517, LOC103829518, LOC103829524, LOC103829527, LOC103829530,
LOC103829546, LOC103829548, LOC103829554, LOC103829556, LOC103829558, LOC103829574, LOC103829603, LOC103829606, LOC103829609, LOC103829617, LOC103829618, LOC103829636, LOC103829668, LOC103829671, LOC103829705, LOC103829718, LOC103829770, LOC103829790, LOC103829803, LOC103829804, LOC103829810, LOC103829820, LOC103829825, LOC103829826, LOC103829828,
LOC103829841, LOC103829853, LOC103829859, LOC103829876, LOC103829903, LOC103829910, LOC103829941, LOC103829942, LOC103829952, LOC103829958, LOC103829960, LOC103829989, LOC103830012, LOC103830032, LOC103830044, LOC103830049, LOC103830052, LOC103830064, LOC103830065, LOC103830093, LOC103830097, LOC103830119, LOC103830124, LOC103830126, LOC103830130,
LOC103830135, LOC103830141, LOC103830144, LOC103830146, LOC103830172, LOC103830196, LOC103830206, LOC103830210, LOC103830238, LOC103830254, LOC103830261, LOC103830271, LOC103830281, LOC103830284, LOC103830295, LOC103830302, LOC103830322, LOC103830329, LOC103830343, LOC103830344, LOC103830351, LOC103830365, LOC103830367, LOC103830370, LOC103830372,
LOC103830373, LOC103830395, LOC103830397, LOC103830398, LOC103830399, LOC103830438, LOC103830444, LOC103830447, LOC103830448, LOC103830450, LOC103830492, LOC103830501, LOC103830504, LOC103830527, LOC103830543, LOC103830564, LOC103830590, LOC103830592, LOC103830607, LOC103830608, LOC103830622, LOC103830632, LOC103830635, LOC103830649, LOC103830654,
LOC103830661, LOC103830684, LOC103830685, LOC103830690, LOC103830695, LOC103830697, LOC103830713, LOC103830723, LOC103830735, LOC103830738, LOC103830755, LOC103830759, LOC103830761, LOC103830762, LOC103830764, LOC103830766, LOC103830805, LOC103830806, LOC103830808, LOC103830813, LOC103830817, LOC103830832, LOC103830834, LOC103830840, LOC103830844,
LOC103830857, LOC103830860, LOC103830872, LOC103830888, LOC103830890, LOC103830892, LOC103830895, LOC103830938, LOC103830941, LOC103830945, LOC103830980, LOC103830982, LOC103830986, LOC103830987, LOC103831004, LOC103831007, LOC103831018, LOC103831019, LOC103831033, LOC103831039, LOC103831049, LOC103831052, LOC103831053, LOC103831067, LOC103831080,
LOC103831094, LOC103831098, LOC103831112, LOC103831113, LOC103831134, LOC103831150, LOC103831165, LOC103831173, LOC103831181, LOC103831211, LOC103831212, LOC103831257, LOC103831273, LOC103831287, LOC103831288, LOC103831299, LOC103831313, LOC103831316, LOC103831342, LOC103831356, LOC103831364, LOC103831376, LOC103831380, LOC103831397, LOC103831409,
LOC103831411, LOC103831424, LOC103831429, LOC103831442, LOC103831453, LOC103831463, LOC103831469, LOC103831472, LOC103831493, LOC103831508, LOC103831514, LOC103831530, LOC103831542, LOC103831544, LOC103831554, LOC103831560, LOC103831575, LOC103831576, LOC103831595, LOC103831597, LOC103831631, LOC103831639, LOC103831647, LOC103831652, LOC103831658,
LOC103831670, LOC103831682, LOC103831683, LOC103831687, LOC103831688, LOC103831693, LOC103831694, LOC103831697, LOC103831698, LOC103831699, LOC103831704, LOC103831720, LOC103831753, LOC103831756, LOC103831780, LOC103831784, LOC103831793, LOC103831796, LOC103831803, LOC103831810, LOC103831825, LOC103831849, LOC103831860, LOC103831863, LOC103831867,
LOC103831868, LOC103831877, LOC103831880, LOC103831881, LOC103831886, LOC103831899, LOC103831909, LOC103831910, LOC103831911, LOC103831920, LOC103831923, LOC103831925, LOC103831950, LOC103831954, LOC103831959, LOC103831974, LOC103831978, LOC103831979, LOC103831986, LOC103831993, LOC103832014, LOC103832015, LOC103832016, LOC103832026, LOC103832042,
LOC103832043, LOC103832059, LOC103832060, LOC103832063, LOC103832066, LOC103832069, LOC103832073, LOC103832088, LOC103832089, LOC103832092, LOC103832115, LOC103832118, LOC103832148, LOC103832165, LOC103832168, LOC103832170, LOC103832171, LOC103832177, LOC103832181, LOC103832189, LOC103832200, LOC103832205, LOC103832216, LOC103832217, LOC103832220,
LOC103832223, LOC103832225, LOC103832231, LOC103832232, LOC103832234, LOC103832242, LOC103832258, LOC103832276, LOC103832279, LOC103832290, LOC103832299, LOC103832306, LOC103832310, LOC103832311, LOC103832340, LOC103832342, LOC103832347, LOC103832350, LOC103832353, LOC103832354, LOC103832368, LOC103832375, LOC103832384, LOC103832392, LOC103832397,
LOC103832398, LOC103832425, LOC103832427, LOC103832434, LOC103832436, LOC103832441, LOC103832446, LOC103832455, LOC103832457, LOC103832461, LOC103832466, LOC103832474, LOC103832480, LOC103832494, LOC103832504, LOC103832510, LOC103832516, LOC103832521, LOC103832530, LOC103832531, LOC103832540, LOC103832556, LOC103832557, LOC103832591, LOC103832595,
LOC103832596, LOC103832610, LOC103832642, LOC103832661, LOC103832712, LOC103832713, LOC103832720, LOC103832734, LOC103832747, LOC103832750, LOC103832764, LOC103832766, LOC103832768, LOC103832772, LOC103832789, LOC103832815, LOC103832839, LOC103832842, LOC103832847, LOC103832871, LOC103832873, LOC103832876, LOC103832884, LOC103832915, LOC103832918,
LOC103832921, LOC103832928, LOC103832929, LOC103832949, LOC103832954, LOC103832970, LOC103833005, LOC103833011, LOC103833029, LOC103833050, LOC103833076, LOC103833088, LOC103833092, LOC103833109, LOC103833110, LOC103833124, LOC103833127, LOC103833164, LOC103833166, LOC103833167, LOC103833168, LOC103833171, LOC103833187, LOC103833190, LOC103833194,
LOC103833216, LOC103833218, LOC103833222, LOC103833244, LOC103833269, LOC103833280, LOC103833282, LOC103833290, LOC103833304, LOC103833325, LOC103833339, LOC103833388, LOC103833392, LOC103833399, LOC103833400, LOC103833401, LOC103833405, LOC103833407, LOC103833413, LOC103833414, LOC103833420, LOC103833433, LOC103833482, LOC103833503, LOC103833513,
LOC103833521, LOC103833528, LOC103833539, LOC103833540, LOC103833541, LOC103833543, LOC103833554, LOC103833566, LOC103833577, LOC103833578, LOC103833593, LOC103833599, LOC103833616, LOC103833628, LOC103833635, LOC103833656, LOC103833663, LOC103833667, LOC103833675, LOC103833677, LOC103833686, LOC103833699, LOC103833701, LOC103833703, LOC103833717,
LOC103833726, LOC103833739, LOC103833745, LOC103833764, LOC103833771, LOC103833787, LOC103833810, LOC103833828, LOC103833834, LOC103833848, LOC103833876, LOC103833886, LOC103833891, LOC103833892, LOC103833896, LOC103833900, LOC103833903, LOC103833905, LOC103833938, LOC103833941, LOC103833955, LOC103833963, LOC103833973, LOC103833977, LOC103833979,
LOC103833982, LOC103833984, LOC103833989, LOC103834005, LOC103834022, LOC103834029, LOC103834031, LOC103834037, LOC103834038, LOC103834047, LOC103834062, LOC103834075, LOC103834083, LOC103834093, LOC103834101, LOC103834105, LOC103834111, LOC103834112, LOC103834113, LOC103834128, LOC103834134, LOC103834135, LOC103834139, LOC103834141, LOC103834142,
LOC103834156, LOC103834183, LOC103834191, LOC103834192, LOC103834203, LOC103834204, LOC103834206, LOC103834207, LOC103834209, LOC103834214, LOC103834230, LOC103834253, LOC103834277, LOC103834312, LOC103834320, LOC103834361, LOC103834366, LOC103834372, LOC103834382, LOC103834394, LOC103834396, LOC103834426, LOC103834440, LOC103834441, LOC103834465,
LOC103834476, LOC103834492, LOC103834507, LOC103834515, LOC103834517, LOC103834528, LOC103834532, LOC103834533, LOC103834543, LOC103834545, LOC103834566, LOC103834581, LOC103834611, LOC103834622, LOC103834625, LOC103834640, LOC103834650, LOC103834664, LOC103834672, LOC103834675, LOC103834686, LOC103834696, LOC103834700, LOC103834709, LOC103834711,
LOC103834716, LOC103834721, LOC103834746, LOC103834752, LOC103834753, LOC103834778, LOC103834789, LOC103834791, LOC103834814, LOC103834824, LOC103834842, LOC103834852, LOC103834853, LOC103834858, LOC103834865, LOC103834876, LOC103834884, LOC103834900, LOC103834925, LOC103834935, LOC103834945, LOC103834966, LOC103835029, LOC103835051, LOC103835057,
LOC103835101, LOC103835103, LOC103835104, LOC103835112, LOC103835118, LOC103835131, LOC103835133, LOC103835142, LOC103835147, LOC103835148, LOC103835161, LOC103835166, LOC103835167, LOC103835170, LOC103835171, LOC103835172, LOC103835177, LOC103835186, LOC103835189, LOC103835201, LOC103835203, LOC103835204, LOC103835208, LOC103835209, LOC103835235,
LOC103835238, LOC103835240, LOC103835242, LOC103835244, LOC103835252, LOC103835256, LOC103835258, LOC103835267, LOC103835288, LOC103835289, LOC103835301, LOC103835303, LOC103835316, LOC103835322, LOC103835335, LOC103835346, LOC103835352, LOC103835367, LOC103835372, LOC103835373, LOC103835391, LOC103835398, LOC103835400, LOC103835408, LOC103835413,
LOC103835418, LOC103835452, LOC103835470, LOC103835474, LOC103835484, LOC103835493, LOC103835501, LOC103835510, LOC103835524, LOC103835526, LOC103835536, LOC103835558, LOC103835560, LOC103835566, LOC103835588, LOC103835610, LOC103835629, LOC103835634, LOC103835652, LOC103835673, LOC103835680, LOC103835683, LOC103835693, LOC103835694, LOC103835739,
LOC103835740, LOC103835742, LOC103835768, LOC103835791, LOC103835800, LOC103835821, LOC103835830, LOC103835831, LOC103835849, LOC103835853, LOC103835855, LOC103835863, LOC103835868, LOC103835874, LOC103835875, LOC103835892, LOC103835899, LOC103835901, LOC103835904, LOC103835917, LOC103835923, LOC103835933, LOC103835965, LOC103835967, LOC103835979,
LOC103835997, LOC103836025, LOC103836044, LOC103836045, LOC103836051, LOC103836054, LOC103836060, LOC103836068, LOC103836083, LOC103836085, LOC103836086, LOC103836089, LOC103836137, LOC103836138, LOC103836153, LOC103836163, LOC103836190, LOC103836198, LOC103836204, LOC103836219, LOC103836249, LOC103836282, LOC103836284, LOC103836313, LOC103836315,
LOC103836316, LOC103836353, LOC103836375, LOC103836377, LOC103836414, LOC103836416, LOC103836440, LOC103836441, LOC103836455, LOC103836465, LOC103836489, LOC103836490, LOC103836491, LOC103836496, LOC103836506, LOC103836508, LOC103836512, LOC103836514, LOC103836534, LOC103836565, LOC103836590, LOC103836591, LOC103836598, LOC103836599, LOC103836607,
LOC103836608, LOC103836609, LOC103836630, LOC103836634, LOC103836638, LOC103836648, LOC103836669, LOC103836686, LOC103836697, LOC103836703, LOC103836707, LOC103836716, LOC103836718, LOC103836719, LOC103836740, LOC103836743, LOC103836786, LOC103836788, LOC103836789, LOC103836802, LOC103836846, LOC103836853, LOC103836854, LOC103836864, LOC103836870,
LOC103836872, LOC103836876, LOC103836892, LOC103836897, LOC103836898, LOC103836907, LOC103836910, LOC103836938, LOC103836944, LOC103836946, LOC103836951, LOC103836952, LOC103836953, LOC103836983, LOC103836994, LOC103836997, LOC103837007, LOC103837016, LOC103837029, LOC103837031, LOC103837051, LOC103837052, LOC103837076, LOC103837077, LOC103837086,
LOC103837090, LOC103837106, LOC103837110, LOC103837111, LOC103837117, LOC103837129, LOC103837142, LOC103837146, LOC103837155, LOC103837176, LOC103837180, LOC103837186, LOC103837187, LOC103837192, LOC103837204, LOC103837217, LOC103837231, LOC103837253, LOC103837265, LOC103837266, LOC103837268, LOC103837277, LOC103837298, LOC103837310, LOC103837320,
LOC103837321, LOC103837335, LOC103837345, LOC103837365, LOC103837367, LOC103837369, LOC103837370, LOC103837377, LOC103837391, LOC103837399, LOC103837405, LOC103837413, LOC103837434, LOC103837442, LOC103837473, LOC103837476, LOC103837477, LOC103837480, LOC103837481, LOC103837482, LOC103837485, LOC103837486, LOC103837503, LOC103837504, LOC103837505,
LOC103837509, LOC103837525, LOC103837536, LOC103837540, LOC103837557, LOC103837563, LOC103837564, LOC103837569, LOC103837571, LOC103837581, LOC103837596, LOC103837597, LOC103837601, LOC103837602, LOC103837603, LOC103837606, LOC103837613, LOC103837638, LOC103837643, LOC103837662, LOC103837667, LOC103837669, LOC103837670, LOC103837672, LOC103837677,
LOC103837679, LOC103837691, LOC103837704, LOC103837717, LOC103837721, LOC103837735, LOC103837736, LOC103837738, LOC103837741, LOC103837742, LOC103837760, LOC103837776, LOC103837787, LOC103837803, LOC103837832, LOC103837839, LOC103837844, LOC103837845, LOC103837852, LOC103837868, LOC103837871, LOC103837897, LOC103837904, LOC103837905, LOC103837908,
LOC103837936, LOC103837941, LOC103837950, LOC103837961, LOC103837970, LOC103837971, LOC103837974, LOC103837976, LOC103837981, LOC103837996, LOC103838005, LOC103838017, LOC103838022, LOC103838039, LOC103838043, LOC103838059, LOC103838069, LOC103838079, LOC103838090, LOC103838095, LOC103838099, LOC103838115, LOC103838116, LOC103838125, LOC103838138,
LOC103838139, LOC103838140, LOC103838144, LOC103838155, LOC103838164, LOC103838203, LOC103838204, LOC103838210, LOC103838212, LOC103838220, LOC103838221, LOC103838223, LOC103838227, LOC103838233, LOC103838234, LOC103838238, LOC103838240, LOC103838253, LOC103838256, LOC103838257, LOC103838262, LOC103838263, LOC103838265, LOC103838288, LOC103838294,
LOC103838295, LOC103838305, LOC103838328, LOC103838335, LOC103838340, LOC103838362, LOC103838370, LOC103838392, LOC103838423, LOC103838501, LOC103838502, LOC103838515, LOC103838518, LOC103838534, LOC103838539, LOC103838548, LOC103838559, LOC103838606, LOC103838620, LOC103838635, LOC103838652, LOC103838667, LOC103838669, LOC103838684, LOC103838718,
LOC103838719, LOC103838726, LOC103838776, LOC103838786, LOC103838804, LOC103838812, LOC103838817, LOC103838853, LOC103838856, LOC103838881, LOC103838908, LOC103838914, LOC103838946, LOC103838956, LOC103838959, LOC103839009, LOC103839018, LOC103839021, LOC103839029, LOC103839039, LOC103839040, LOC103839043, LOC103839046, LOC103839051, LOC103839055,
LOC103839067, LOC103839068, LOC103839075, LOC103839090, LOC103839096, LOC103839103, LOC103839105, LOC103839108, LOC103839109, LOC103839141, LOC103839144, LOC103839169, LOC103839174, LOC103839176, LOC103839189, LOC103839198, LOC103839234, LOC103839241, LOC103839260, LOC103839263, LOC103839302, LOC103839324, LOC103839325, LOC103839354, LOC103839364,
LOC103839366, LOC103839367, LOC103839370, LOC103839387, LOC103839404, LOC103839436, LOC103839449, LOC103839451, LOC103839464, LOC103839476, LOC103839489, LOC103839501, LOC103839511, LOC103839524, LOC103839533, LOC103839539, LOC103839565, LOC103839578, LOC103839593, LOC103839604, LOC103839619, LOC103839622, LOC103839639, LOC103839644, LOC103839660,
LOC103839661, LOC103839668, LOC103839669, LOC103839671, LOC103839677, LOC103839688, LOC103839703, LOC103839709, LOC103839710, LOC103839718, LOC103839722, LOC103839723, LOC103839735, LOC103839746, LOC103839760, LOC103839762, LOC103839763, LOC103839770, LOC103839777, LOC103839780, LOC103839804, LOC103839813, LOC103839815, LOC103839825, LOC103839875,
LOC103839884, LOC103839892, LOC103839903, LOC103839904, LOC103839928, LOC103839948, LOC103840000, LOC103840010, LOC103840022, LOC103840023, LOC103840033, LOC103840034, LOC103840049, LOC103840061, LOC103840066, LOC103840067, LOC103840096, LOC103840106, LOC103840119, LOC103840138, LOC103840142, LOC103840153, LOC103840155, LOC103840163, LOC103840165,
LOC103840168, LOC103840170, LOC103840171, LOC103840175, LOC103840178, LOC103840181, LOC103840185, LOC103840190, LOC103840192, LOC103840208, LOC103840209, LOC103840210, LOC103840219, LOC103840228, LOC103840255, LOC103840263, LOC103840340, LOC103840360, LOC103840369, LOC103840391, LOC103840392, LOC103840406, LOC103840424, LOC103840428, LOC103840431,
LOC103840437, LOC103840442, LOC103840443, LOC103840453, LOC103840482, LOC103840485, LOC103840487, LOC103840490, LOC103840494, LOC103840507, LOC103840509, LOC103840525, LOC103840535, LOC103840553, LOC103840570, LOC103840580, LOC103840585, LOC103840598, LOC103840607, LOC103840618, LOC103840620, LOC103840623, LOC103840630, LOC103840646, LOC103840654,
LOC103840670, LOC103840676, LOC103840678, LOC103840688, LOC103840715, LOC103840724, LOC103840729, LOC103840737, LOC103840754, LOC103840782, LOC103840799, LOC103840811, LOC103840828, LOC103840841, LOC103840845, LOC103840891, LOC103840900, LOC103840906, LOC103840913, LOC103840945, LOC103840970, LOC103840971, LOC103840974, LOC103840977, LOC103840978,
LOC103840990, LOC103840994, LOC103840996, LOC103841026, LOC103841032, LOC103841052, LOC103841053, LOC103841057, LOC103841058, LOC103841059, LOC103841060, LOC103841070, LOC103841073, LOC103841075, LOC103841080, LOC103841081, LOC103841104, LOC103841116, LOC103841121, LOC103841125, LOC103841129, LOC103841130, LOC103841141, LOC103841148, LOC103841150,
LOC103841157, LOC103841159, LOC103841160, LOC103841166, LOC103841176, LOC103841194, LOC103841209, LOC103841216, LOC103841222, LOC103841226, LOC103841232, LOC103841233, LOC103841248, LOC103841283, LOC103841286, LOC103841299, LOC103841308, LOC103841311, LOC103841319, LOC103841328, LOC103841346, LOC103841360, LOC103841361, LOC103841366, LOC103841367,
LOC103841394, LOC103841396, LOC103841409, LOC103841412, LOC103841437, LOC103841469, LOC103841486, LOC103841506, LOC103841507, LOC103841511, LOC103841515, LOC103841528, LOC103841529, LOC103841550, LOC103841551, LOC103841554, LOC103841555, LOC103841557, LOC103841570, LOC103841572, LOC103841579, LOC103841587, LOC103841612, LOC103841613, LOC103841628,
LOC103841639, LOC103841647, LOC103841649, LOC103841652, LOC103841656, LOC103841661, LOC103841665, LOC103841666, LOC103841672, LOC103841689, LOC103841694, LOC103841699, LOC103841705, LOC103841706, LOC103841707, LOC103841722, LOC103841727, LOC103841734, LOC103841740, LOC103841742, LOC103841744, LOC103841749, LOC103841764, LOC103841784, LOC103841785,
LOC103841792, LOC103841801, LOC103841808, LOC103841818, LOC103841843, LOC103841851, LOC103841853, LOC103841861, LOC103841897, LOC103841919, LOC103841921, LOC103841927, LOC103841933, LOC103841935, LOC103841977, LOC103841979, LOC103841986, LOC103841995, LOC103842023, LOC103842032, LOC103842040, LOC103842045, LOC103842054, LOC103842060, LOC103842082,
LOC103842090, LOC103842092, LOC103842098, LOC103842108, LOC103842112, LOC103842116, LOC103842117, LOC103842126, LOC103842129, LOC103842133, LOC103842144, LOC103842151, LOC103842166, LOC103842167, LOC103842175, LOC103842177, LOC103842178, LOC103842183, LOC103842190, LOC103842199, LOC103842200, LOC103842207, LOC103842211, LOC103842212, LOC103842223,
LOC103842224, LOC103842244, LOC103842248, LOC103842254, LOC103842255, LOC103842272, LOC103842276, LOC103842277, LOC103842278, LOC103842281, LOC103842282, LOC103842288, LOC103842290, LOC103842298, LOC103842303, LOC103842306, LOC103842315, LOC103842317, LOC103842338, LOC103842355, LOC103842358, LOC103842361, LOC103842429, LOC103842435, LOC103842441,
LOC103842444, LOC103842445, LOC103842458, LOC103842460, LOC103842471, LOC103842474, LOC103842487, LOC103842497, LOC103842498, LOC103842499, LOC103842514, LOC103842518, LOC103842520, LOC103842525, LOC103842529, LOC103842541, LOC103842542, LOC103842550, LOC103842559, LOC103842571, LOC103842575, LOC103842581, LOC103842584, LOC103842625, LOC103842629,
LOC103842632, LOC103842676, LOC103842689, LOC103842690, LOC103842696, LOC103842698, LOC103842707, LOC103842716, LOC103842721, LOC103842730, LOC103842740, LOC103842741, LOC103842746, LOC103842753, LOC103842759, LOC103842762, LOC103842777, LOC103842782, LOC103842785, LOC103842792, LOC103842809, LOC103842846, LOC103842850, LOC103842851, LOC103842854,
LOC103842855, LOC103842862, LOC103842865, LOC103842872, LOC103842873, LOC103842878, LOC103842879, LOC103842881, LOC103842899, LOC103842904, LOC103842906, LOC103842928, LOC103842935, LOC103842938, LOC103842952, LOC103842954, LOC103842971, LOC103842981, LOC103842991, LOC103843008, LOC103843016, LOC103843027, LOC103843028, LOC103843051, LOC103843061,
LOC103843088, LOC103843092, LOC103843113, LOC103843134, LOC103843137, LOC103843157, LOC103843172, LOC103843177, LOC103843180, LOC103843186, LOC103843204, LOC103843209, LOC103843220, LOC103843228, LOC103843242, LOC103843266, LOC103843274, LOC103843275, LOC103843319, LOC103843356, LOC103843375, LOC103843376, LOC103843387, LOC103843422, LOC103843424,
LOC103843434, LOC103843447, LOC103843448, LOC103843464, LOC103843467, LOC103843469, LOC103843489, LOC103843496, LOC103843497, LOC103843500, LOC103843505, LOC103843515, LOC103843518, LOC103843519, LOC103843548, LOC103843550, LOC103843557, LOC103843560, LOC103843561, LOC103843588, LOC103843591, LOC103843593, LOC103843594, LOC103843596, LOC103843598,
LOC103843612, LOC103843615, LOC103843633, LOC103843638, LOC103843643, LOC103843649, LOC103843654, LOC103843666, LOC103843670, LOC103843671, LOC103843672, LOC103843674, LOC103843679, LOC103843691, LOC103843692, LOC103843707, LOC103843720, LOC103843738, LOC103843752, LOC103843760, LOC103843765, LOC103843771, LOC103843775, LOC103843783, LOC103843805
